Benzoate degradation - Thermosphaera aggregans
KEGG pathway tag00362
Organism: Thermosphaera aggregans (Prokaryotes > Archaea > Thermoproteota > Thermosphaera)
Projected from a reference pathway through KEGG orthologs, so not all of it need apply to this organism.
Class: Metabolism > Xenobiotics biodegradation and metabolism

Reactions:
  2-Hydroxymuconate <=> gamma-Oxalocrotonate (R03966, EC 5.3.2.6). Catalysed by 4-oxalocrotonate tautomerase: Tagg_0582.
  Acetoacetyl-CoA => Acetyl-CoA. 2 Acetyl-CoA <=> CoA + Acetoacetyl-CoA (R00238, EC 2.3.1.9). Catalysed by acetyl-CoA C-acetyltransferase: Tagg_0421.
